# Vesicle trafficking > post-Golgi trafficking > clathrin coated vesicle (CCV) machinery > CCV accessory factor activities

Organism: Brassica rapa
Source: MapMan bin assignment (PLAZA 5.0)

Vesicle trafficking > post-Golgi trafficking > clathrin coated vesicle (CCV) machinery > CCV accessory factor activities > clathrin assembly protein (AP180) (2):
BraA08t35563Z BraA10t42629Z

Vesicle trafficking > post-Golgi trafficking > clathrin coated vesicle (CCV) machinery > CCV accessory factor activities > adaptor protein (ECA1/2) (11):
- BraA01t01676Z
- BraA02t05936Z
- BraA02t08233Z
- BraA06t24273Z
- BraA06t27301Z
- BraA08t35646Z
- BraA09t35857Z
- BraA09t37956Z
- BraA09t42175Z
- BraA10t42444Z
- BraA10t43546Z

Vesicle trafficking > post-Golgi trafficking > clathrin coated vesicle (CCV) machinery > CCV accessory factor activities > regulatory protein (MTV1) (1):
- BraA05t22150Z

Vesicle trafficking > post-Golgi trafficking > clathrin coated vesicle (CCV) machinery > CCV accessory factor activities > clathrin uncoating protein (AUL) (10):
BraA01t00223Z, BraA06t24866Z, BraA07t28791Z, BraA07t29243Z, BraA07t31615Z, BraA07t31629Z, BraA07t31809Z, BraA08t33478Z, BraA08t34410Z, BraA09t39148Z

Vesicle trafficking > post-Golgi trafficking > clathrin coated vesicle (CCV) machinery > CCV accessory factor activities > clathrin assembly protein (PICALM9) (5):
- BraA07t31077Z
- BraA06t24254Z
- BraA09t39407Z
- BraA02t06542Z
- BraA07t29024Z

Identifier: 22.3.1.8
Parent bin: Vesicle trafficking > post-Golgi trafficking > clathrin coated vesicle (CCV) machinery
Child terms with annotated genes: Vesicle trafficking > post-Golgi trafficking > clathrin coated vesicle (CCV) machinery > CCV accessory factor activities > clathrin assembly protein (AP180) (2); Vesicle trafficking > post-Golgi trafficking > clathrin coated vesicle (CCV) machinery > CCV accessory factor activities > adaptor protein (ECA1/2) (11); Vesicle trafficking > post-Golgi trafficking > clathrin coated vesicle (CCV) machinery > CCV accessory factor activities > regulatory protein (MTV1) (1); Vesicle trafficking > post-Golgi trafficking > clathrin coated vesicle (CCV) machinery > CCV accessory factor activities > clathrin uncoating protein (AUL) (10); Vesicle trafficking > post-Golgi trafficking > clathrin coated vesicle (CCV) machinery > CCV accessory factor activities > clathrin assembly protein (PICALM9) (5)
